Glycogen biosynthesis in Allomesorhizobium camelthorni

Class: Glycan biosynthesis. Proteins placed by automatic annotation (unreviewed entries).

Member: glucose-1-phosphate adenylyltransferase (EC 2.7.7.27). Genes: glgC (G6N73_14115, A0A6G4WD86)
  alpha-D-glucose 1-phosphate + ATP + H(+) = ADP-alpha-D-glucose + diphosphate [RHEA:12120]
Member: starch synthase (EC 2.4.1.21). Genes: glgA (G6N73_14120, A0A6G4WCH3)
  [(1->4)-alpha-D-glucosyl](n) + ADP-alpha-D-glucose = [(1->4)-alpha-D-glucosyl](n+1) + ADP + H(+) [RHEA:18189]
Other members. Genes: glgB (G6N73_14110, A0A6G4WDV9)
